Nucleocytoplasmic transport - Sulfurisphaera ohwakuensis
KEGG pathway soh03013
Organism: Sulfurisphaera ohwakuensis (Prokaryotes > Archaea > Thermoproteota > Sulfurisphaera)
The steps and any description are KEGG's general ones. This genome's genes are matched to them by orthology.
Class: Genetic Information Processing > Translation

Genes
- tuf (D1869_00860): translation elongation factor EF-1 subunit alpha [K03231]
- D1869_02630: elongation factor 1-alpha [K03231]
- D1869_02425: NMD protein affecting ribosome stability and mRNA decay [K07562]
